Tetrahydrobiopterin biosynthesis in Achlya hypogyna

Class: Cofactor biosynthesis. Proteins placed by automatic annotation (unreviewed entries).

Other members. Genes: ACHHYP_06278 (A0A1V9YUJ0)
